AGORA2 Ruminiclostridium thermocellum ATCC 27405: genome-scale metabolic model of Ruminiclostridium thermocellum ATCC 27405 (version 2.01)
AGORA2 reconstructs the metabolism of human-associated microbes: drafts from KBase/ModelSEED refined with the DEMETER pipeline (Heinken et al. 2023, PMID 36658342).

The model has 990 reactions, 957 metabolites and 563 genes. Metabolites by compartment: cytosol 858, extracellular space 99.

Subsystems (reactions, genes):
- Glycerophospholipid metabolism: 134, 10
- Exchange/demand reaction: 110, 111
- Fatty acid synthesis: 109, 13
- Transport, extracellular: 101, 52
- Cell wall biosynthesis: 53, 18
- Nucleotide interconversion: 43, 22
- Glycolysis/gluconeogenesis: 25, 21
- Folate metabolism: 21, 17
- Valine, leucine, and isoleucine metabolism: 20, 11
- Methionine and cysteine metabolism: 20, 16
- Arginine and proline metabolism: 19, 22
- Peptide metabolism: 18, 4
- NAD metabolism: 17, 12
- Pyruvate metabolism: 15, 24
- Vitamin B12 metabolism: 14, 7
- Ubiquinone and other terpenoid-quinone biosynthesis: 14, 1
- Terpenoid backbone biosynthesis: 14, 9
- Aminosugar metabolism: 12, 15
- Histidine metabolism: 12, 12
- Purine synthesis: 11, 9
- Pyrimidine synthesis: 11, 16
- Phenylalanine metabolism: 11, 12
- Pentose phosphate pathway: 11, 12
- CoA synthesis: 10, 7
- Citric acid cycle: 9, 8
- Vitamin B2 metabolism: 9, 6
- Tryptophan metabolism: 8, 7
- Glycine, serine, alanine, and threonine metabolism: 8, 10
- Reactions with no subsystem: 8, 8
- Lysine metabolism: 7, 6
- Vitamin B6 metabolism: 7, 4
- Purine catabolism: 7, 4
- Alanine and aspartate metabolism: 6, 7
- Starch and sucrose metabolism: 6, 5
- Pyrimidine catabolism: 6, 5
- Urea cycle: 5, 4
- Thiamine metabolism: 5, 9
- Biotin metabolism: 5, 5
- Heme synthesis: 5, 5
- Fructose and mannose metabolism: 5, 8
- Glutamate metabolism: 5, 9
- Propanoate metabolism: 4, 8
- Beta-alanine metabolism: 4, 2
- Nucleotide salvage pathway: 4, 4
- Cholesterol metabolism: 4, 4
- Unassigned: 4, 3
- Plant polysaccharide degradation: 3, 1
- Galactose metabolism: 3, 8
- Glyoxylate and dicarboxylate metabolism: 3, 4
- Sulfur metabolism: 3, 5
- Tyrosine metabolism: 3, 5
- Fatty acid oxidation: 2, 5
- Glutathione metabolism: 2, 4
- Lipopolysaccharide biosynthesis: 2, 2
- tRNA Charging: 2, 2
- ROS detoxification: 2, 2
- Benzoate degradation: 1, 1
- Carbon fixation pathways in prokaryotes: 1, 1
- Aminobenzoate degradation: 1, 1
- Tetrahydrobiopterin metabolism: 1, 1
- Miscellaneous: 1, 0
- Nitrogen metabolism: 1, 1
- Oxidative phosphorylation: 1, 1
- Nucleotide sugar metabolism: 1, 1
- Pentose and glucuronate interconversions: 1, 0